L-proline degradation into L-glutamate in Hwanghaeella grinnelliae

Class: Amino-acid degradation. Proteins placed by automatic annotation (unreviewed entries).

Sub-pathway: L-glutamate from L-proline
Step 2 of 2: L-glutamate gamma-semialdehyde dehydrogenase (EC 1.2.1.88); proline dehydrogenase (EC 1.5.5.2). Genes: putA (EOI86_00825, A0A3S2Z8L7)
  L-glutamate 5-semialdehyde + NAD(+) + H2O = L-glutamate + NADH + 2 H(+) [RHEA:30235]
  L-proline + a quinone = (S)-1-pyrroline-5-carboxylate + a quinol + H(+) [RHEA:23784]
